Valine, leucine, and isoleucine metabolism in Haemonchus contortus
Subsystem of Haecon_GEMv0.0 (haecon-GEM), a genome-scale metabolic model of Haemonchus contortus. It holds 51 reactions and 39 genes.

reaction | equation | compartment | EC | gene rule | PMID
MAR03747: L-Valine:2-oxoglutarate aminotransferase | AKG + valine => 3-methyl-2-oxobutyrate + glutamate | cytosol | 2.6.1.42 | V3C99_017359 | -
MAR11479: Formation of 2-Hydroxy-Isovalerate | 3-methyl-2-oxobutyrate + H+ + NADH <=> NAD+ + 2-Hydroxy-Isovalerate | cytosol | 1.1.1.27 | V3C99_013570 or V3C99_014480 | 1429566
MAR03777: L-Leucine:2-oxoglutarate aminotransferase | AKG + isoleucine => 2-oxo-3-methylvalerate + glutamate | cytosol | 2.6.1.42 | V3C99_017359 | -
MAR11476: Formation of 2-Hydroxy-3-Methyl-Valerate | 2-oxo-3-methylvalerate + H+ + NADH <=> NAD+ + 2-Hydroxy-3-Methyl-Valerate | cytosol | 1.1.1.27 | V3C99_013570 or V3C99_014480 | 1429566
MAR04797: (S)-Methylmalonate semialdehyde:NAD+ oxidoreductase | 2-methyl-3-oxopropanoate + H2O + NAD+ => 2 H+ + methylmalonate + NADH | cytosol | 1.2.1.3 | V3C99_001141 or V3C99_001712 or V3C99_013685 or V3C99_016653 | 10947204, 10989432, 1527093, 16683190, 8120000, 8155713, 8634152, 9787093
MAR06923: L-Leucine:2-oxoglutarate aminotransferase | AKG + leucine => 4-methyl-2-oxopentanoate + glutamate | cytosol | 2.6.1.42, 2.6.1.6 | V3C99_017359 | -
MAR06925 | 4-methyl-2-oxopentanoate + H+ + NADH <=> alpha-hydroxyisocaproic acid + NAD+ | cytosol | 1.1.1.- | V3C99_003720 or V3C99_005349 or V3C99_010602 or V3C99_011047 or V3C99_013074 or V3C99_015227 or V3C99_015309 or V3C99_015533 or V3C99_017812 | 6434570, 6688766
MAR06927 | 2-methylglutaconic acid + CoA + H+ <=> 2-methylglutaconyl-CoA + H2O | mitochondria | 6.4.1.4 | V3C99_009686 | 7059658
MAR06926 | 2-methylglutaconyl-CoA + ADP + H+ + Pi <=> ATP + HCO3- + tiglyl-CoA | mitochondria | 6.4.1.4 | V3C99_009686 | 7059658
MAR03208: propanoyl-CoA:carbon-dioxide ligase (ADP-forming) | ATP + HCO3- + propanoyl-CoA => ADP + H+ + methylmalonyl-CoA + Pi | mitochondria | 6.4.1.3 | V3C99_012882 and V3C99_018898 | 2740237, 6765947
MAR08787: (S)-methylmalonyl-CoA carboxy-lyase (propanoyl-CoA-forming) | H+ + methylmalonyl-CoA => CO2 + propanoyl-CoA | mitochondria | 4.1.1.9 | V3C99_005741 | -
MAR03796: Propionyladenylate:CoA propionyltransferase | AMP + H+ + propanoyl-CoA <=> CoA + propinol adenylate | mitochondria | 6.2.1.1, 6.2.1.17 | V3C99_001327 | 10843999, 1924964, 2009071, 2884217, 7341659
MAR02146: (S)-Methylmalonyl Coenzyme A Hydrolase | H2O + methylmalonyl-CoA <=> CoA + H+ + methylmalonate | mitochondria | 3.1.2.17 | - | 3071714, 6885824
MAR03763: (S)-Methylmalonyl-CoA hydrolase | CoA + H+ + methylmalonate => (R)-methylmalonyl-CoA + H2O | mitochondria | 3.1.2.17, 1.2.1.18 | V3C99_011247 | 3071714, 6885824
MAR03215: (R)-Methylmalonyl-CoA CoA-carbonylmutase | (R)-methylmalonyl-CoA => succinyl-CoA | mitochondria | 5.4.99.2 | V3C99_002457 | 2453061, 6124211, 9285782
MAR03773: 3-Methylcrotonoyl-CoA:carbon-dioxide ligase (ADP-forming) | 3-methylcrotonyl-CoA + ATP + HCO3- => 3-methylglutaconyl-CoA + ADP + H+ + Pi | mitochondria | 6.4.1.4 | V3C99_009686 | 11401427
MAR03775: (S)-3-Hydroxy-3-methylglutaryl-CoA hydro-lyase (trans-3-methylglutaconyl-CoA-forming) | 3-methylglutaconyl-CoA + H2O <=> HMG-CoA | mitochondria | 4.2.1.18 | V3C99_008624 | 3071703
MAR11495: Formation of 3-Methyl-Glutaconate | 3-methylglutaconyl-CoA + H2O => CoA + H+ + 3-Methyl-Glutaconate | mitochondria | - | - | 7603789
MAR03785: (2S,3S)-3-Hydroxy-2-methylbutanoyl-CoA hydro-liase | H2O + tiglyl-CoA => (S)-3-hydroxy-2-methylbutyryl-CoA | mitochondria | 4.2.1.17 | V3C99_004001 | 10671535, 12467702
MAR03823: (2S,3S)-3-hydroxy-2-methylbutanoyl-CoA:NAD+ oxidoreductase | (S)-3-hydroxy-2-methylbutyryl-CoA + NAD+ <=> 2-methylacetoacetyl-CoA + H+ + NADH | mitochondria | 1.1.1.178, 1.1.1.35 | V3C99_009075 or V3C99_014647 or V3C99_018939 | 10329704, 7639524, 8687463
MAR03206: acetyl-CoA:propanoyl-CoA 2-C-acetyltransferase | 2-methylacetoacetyl-CoA + CoA => acetyl-CoA + propanoyl-CoA | mitochondria | 2.3.1.16 | V3C99_000507 and V3C99_002456 and V3C99_005832 | 10064897, 1121274, 15043762, 2575092, 6378901, 7958339
MAR10412: Acetylation of Isoleucine | acetyl-CoA + isoleucine => CoA + H+ + Acetyl Isoleucine (Chemspider Id: 9964364) | mitochondria | - | - | 24816252
MAR10416: Acetylation of Leucine | acetyl-CoA + leucine => CoA + H+ + N-Acetylleucine | mitochondria | - | - | 24816252
MAR11482: Formation of 2-Methyl-3-Hydroxy-Butyrate | (S)-3-hydroxy-2-methylbutyryl-CoA + H2O => CoA + H+ + 2-Methyl-3-Hydroxy-Butyrate | mitochondria | - | - | 10755375, 1861461, 8487503
MAR03753: (S)-3-Hydroxyisobutyryl-CoA hydro-lyase | H2O + methacrylyl-CoA => 3-hydroxyisobutyryl-CoA | mitochondria | 4.2.1.17 | V3C99_004001 | 10671535, 12467702
MAR03755: 3-Hydroxy-2-methylpropanoyl-CoA hydrolase | 3-hydroxyisobutyryl-CoA + H2O => 3-hydroxyisobutyrate + CoA + H+ | mitochondria | 3.1.2.4 | V3C99_000787 | 11580916, 8188708, 8824301
MAR03757: 3-Hydroxy-2-methylpropanoate:NAD+ oxidoreductase | 3-hydroxyisobutyrate + NAD+ => 2-methyl-3-oxopropanoate + H+ + NADH | mitochondria | 1.1.1.31, 1.1.1.35 | V3C99_001756 or V3C99_009075 or V3C99_014647 or V3C99_018939 | 10329704, 10989433, 16466957, 16794601, 6773478, 8313870, 8687463
MAR03761 | 2-methyl-3-oxopropanoate + CoA + NAD+ => (R)-methylmalonyl-CoA + H+ + NADH | mitochondria | 1.2.1.18 | V3C99_011247 | 10989432, 2768248
MAR03795: 2-Methyl-3-oxopropanoate:NAD+ oxidoreductase (CoA-propanoylating) | 2-methyl-3-oxopropanoate + CoA + NAD+ => CO2 + NADH + propanoyl-CoA | mitochondria | 1.2.1.27 | V3C99_011247 | 10989432, 1527093, 2768248, 8120000
MAR08088: L-3-amino-isobutanoate:2-oxoglutarate aminotransferase | 2-methyl-3-oxopropanoate + glutamate <=> AKG + L-3-amino-isobutanoate | mitochondria | 2.6.1.22 | V3C99_008139 | -
MAR03744: L-Valine:2-oxoglutarate aminotransferase | AKG + valine => 3-methyl-2-oxobutyrate + glutamate | mitochondria | 2.6.1.42 | V3C99_017359 | 12234469, 12504794, 8938168, 9681479, 974100
MAR20174 | 3-methyl-2-oxobutyrate + H+ + thiamin-PP => CO2 + 2-(2-methyl-1-hydroxypropyl)thiamine diphosphate | mitochondria | 1.2.4.4 | V3C99_000751 and V3C99_003430 | 29752936
MAR06416: 3-methyl-2-oxobutanoate:[dihydrolipoyllysine-residue (2-methylpropanoyl)transferase] lipoyllysine 2-oxidoreductase (decarboxylating, acceptor-2-methylpropanoylating) | lipoamide + 2-(2-methyl-1-hydroxypropyl)thiamine diphosphate => S-(2-methylpropanoyl)-dihydrolipoamide + thiamin-PP | mitochondria | 1.2.4.4 | V3C99_000751 and V3C99_003430 and V3C99_012238 | 11839747, 12387880, 15576032
MAR06417: 2-methylpropanoyl-CoA:enzyme N6-(dihydrolipoyl)lysine S-(2-methylpropanoyl)transferase | CoA + S-(2-methylpropanoyl)-dihydrolipoamide <=> dihydrolipoamide + isobutyryl-CoA | mitochondria | 2.3.1.168 | V3C99_012238 | 9665099, 2699399
MAR20175 | 2-oxo-3-methylvalerate + H+ + thiamin-PP => CO2 + 2-(2-methyl-1-hydroxybutyl)thiamine diphosphate | mitochondria | 1.2.4.4 | V3C99_000751 and V3C99_003430 | 29752936
MAR06419: (S)-3-Methyl-2-oxopentanoate:[dihydrolipoyllysine-residue (2-methylpropanoyl)transferase] lipoyllysine 2-oxidoreductase (decarboxylating, acceptor-2-methylpropanoylating) | lipoamide + 2-(2-methyl-1-hydroxybutyl)thiamine diphosphate => S-(2-methylbutanoyl)-dihydrolipoamide + thiamin-PP | mitochondria | 1.2.4.4 | V3C99_000751 and V3C99_003430 and V3C99_012238 | 11839747, 12387880, 15576032
MAR06420: (S)-2-methylbutanoyl-CoA:enzyme N6-(dihydrolipoyl)lysine S-(2-methylbutanoyl)transferase | CoA + S-(2-methylbutanoyl)-dihydrolipoamide => 2-methylbutyryl-CoA + dihydrolipoamide | mitochondria | 2.3.1.168 | V3C99_012238 | 1943690
MAR20176 | 4-methyl-2-oxopentanoate + H+ + thiamin-PP => CO2 + 2-(3-methyl-1-hydroxybutyl)thiamine diphosphate | mitochondria | 1.2.4.4 | V3C99_000751 and V3C99_003430 | 29752936
MAR06421: 4-methyl-2-oxopentanoate:[dihydrolipoyllysine-residue (2-methylpropanoyl)transferase] lipoyllysine 2-oxidoreductase (decarboxylating, acceptor-2-methylpropanoylating) | lipoamide + 2-(3-methyl-1-hydroxybutyl)thiamine diphosphate => S-(3-methylbutanoyl)-dihydrolipoamide + thiamin-PP | mitochondria | 1.2.4.4 | V3C99_000751 and V3C99_003430 and V3C99_012238 | 11839747, 12387880, 15576032
MAR06422: 3-methylbutanoyl-CoA:enzyme N6-(dihydrolipoyl)lysine S-(3-methylbutanoyl)transferase | CoA + S-(3-methylbutanoyl)-dihydrolipoamide => dihydrolipoamide + isovaleryl-CoA | mitochondria | 2.3.1.168 | V3C99_012238 | 1943690
MAR03792 | 2-methyl-3-oxopropanoate + glutamate <=> AKG + D-3-amino-isobutanoate | mitochondria | 2.6.1.22, 2.6.1.40 | V3C99_004601 or V3C99_008139 | 5773299
MAR03778: L-Leucine:2-oxoglutarate aminotransferase | AKG + isoleucine => 2-oxo-3-methylvalerate + glutamate | mitochondria | 2.6.1.42 | V3C99_017359 | 12234469, 12504794, 8938168, 9681479, 974100
MAR03765: L-Leucine:2-oxoglutarate aminotransferase | AKG + leucine => 4-methyl-2-oxopentanoate + glutamate | mitochondria | 2.6.1.42, 2.6.1.6 | V3C99_017359 | 12234469, 12504794, 8938168, 9681479, 974100
MAR03759: (S)-Methylmalonate semialdehyde:NAD+ oxidoreductase | 2-methyl-3-oxopropanoate + H2O + NAD+ => 2 H+ + methylmalonate + NADH | mitochondria | 1.2.1.3, 1.2.3.1 | V3C99_001141 or V3C99_001712 or V3C99_007776 or V3C99_013685 or V3C99_016653 | 10947204, 10989432, 1527093, 16683190, 8120000, 8155713, 8634152, 9787093
MAR03790: (S)-Methylmalonate semialdehyde:oxygen oxidoreductase | 2-methyl-3-oxopropanoate + H2O + O2 => H+ + H2O2 + methylmalonate | cytosol | 1.2.3.1 | V3C99_007776 | 11569919, 16143537
MAR01521: Methylmalonyl Coenzyme A Decarboxylase | H+ + methylmalonyl-CoA => CO2 + propanoyl-CoA | cytosol | 4.1.1.9 | V3C99_005741 | 12123667, 12955715
MAR01522: Methylmalonyl Coenzyme A Decarboxylase, Peroxisomal | H+ + methylmalonyl-CoA => CO2 + propanoyl-CoA | peroxisome | 4.1.1.9 | V3C99_005741 | 12123667, 12955715
MAR09941: Glycine N-Acyltransferase, Phenylacetate | glycine + phenylacetyl-CoA => CoA + H+ + Phenylacetylglycine_phacgly | cytosol | 2.3.1.13 | - | -
MAR11492: Formation of 3-Hydroxy-3-Methyl-Glutarate | H2O + HMG-CoA => CoA + H+ + 3-Hydroxy-3-Methyl-Glutarate | cytosol | - | - | 11755680, 20470824
MAR11499: Formation of 3-Methyl-Glutarate | H+ + NADPH + 3-Methyl-Glutaconate => NADP+ + 3-Methyl-Glutarate | cytosol | - | - | 20882351, 21050883
MAR11525: Formation of 3-Hydroxy-Isovalerate | H2O + 3-Hydroxyisovaleryl Coenzyme A => CoA + H+ + 3-Hydroxyisovaleric Acid | mitochondria | - | - | 4684367, 7116632